Thiamine diphosphate biosynthesis in Paenirhodobacter populi

Class: Cofactor biosynthesis. Proteins placed by automatic annotation (unreviewed entries).

Sub-pathway: 4-methyl-5-(2-phosphoethyl)-thiazole from 5-(2-hydroxyethyl)-4-methylthiazole
Step 1 of 1: hydroxyethylthiazole kinase (EC 2.7.1.50). Genes: thiM (D2T33_12630, A0A443IT99), thiM (D2T33_03400, A0A443J1F6)
  5-(2-hydroxyethyl)-4-methylthiazole + ATP = 4-methyl-5-(2-phosphooxyethyl)-thiazole + ADP + H(+) [RHEA:24212]

Sub-pathway: thiamine phosphate from 4-amino-2-methyl-5-diphosphomethylpyrimidine and 4-methyl-5-(2-phosphoethyl)-thiazole
Step 1 of 1: thiamine phosphate synthase (EC 2.5.1.3). Genes: D2T33_21095 (A0A443IJF8), thiE (D2T33_12625, A0A443IT04)
  4-methyl-5-(2-phosphooxyethyl)-thiazole + 4-amino-2-methyl-5-(diphosphooxymethyl)pyrimidine + H(+) = thiamine phosphate + diphosphate [RHEA:22328]
  2-(2-carboxy-4-methylthiazol-5-yl)ethyl phosphate + 4-amino-2-methyl-5-(diphosphooxymethyl)pyrimidine + 2 H(+) = thiamine phosphate + CO2 + diphosphate [RHEA:47848]
  2-[(2R,5Z)-2-carboxy-4-methylthiazol-5(2H)-ylidene]ethyl phosphate + 4-amino-2-methyl-5-(diphosphooxymethyl)pyrimidine + 2 H(+) = thiamine phosphate + CO2 + diphosphate [RHEA:47844]

Not placed at a step:
Member: thiazole synthase (EC 2.8.1.10). Genes: thiG (D2T33_21100, A0A443IJE3)
  [ThiS sulfur-carrier protein]-C-terminal-Gly-aminoethanethioate + 2-iminoacetate + 1-deoxy-D-xylulose 5-phosphate = [ThiS sulfur-carrier protein]-C-terminal Gly-Gly + 2-[(2R,5Z)-2-carboxy-4-methylthiazol-5(2H)-ylidene]ethyl phosphate + 2 H2O + H(+) [RHEA:26297]
Member: aminopyrimidine aminohydrolase (EC 3.5.99.2). Genes: tenA (D2T33_13875, A0A443IQW9)
  4-amino-5-aminomethyl-2-methylpyrimidine + H2O = 4-amino-5-hydroxymethyl-2-methylpyrimidine + NH4(+) [RHEA:31799]
  thiamine + H2O = 5-(2-hydroxyethyl)-4-methylthiazole + 4-amino-5-hydroxymethyl-2-methylpyrimidine + H(+) [RHEA:17509]
Other members. Genes: thiD (D2T33_21115, A0A443IJ17), thiD (D2T33_12620, A0A443ISF6)
